Ligases: forming carbon-oxygen bonds (EC 6.1) in the metabolic network rhea_XANCP of Xanthomonas campestris pv. campestris (strain ATCC 33913 / DSM 3586 / NCPPB 528 / LMG 568 / P 25)

- tyrosine--tRNA ligase: tRNA(Tyr) + ATP + L-tyrosine <=> diphosphate + AMP + L-Tyrosyl-tRNA(Tyr) [generic compartment 1]. Genes: XCC3842. EC 6.1.1.1
- valine--tRNA ligase: tRNA(Val) + L-valine + ATP <=> diphosphate + AMP + L-Valyl-tRNA(Val) [generic compartment 1]. Genes: XCC0646. EC 6.1.1.9
- isoleucine--tRNA ligase: tRNA(Ile) + L-isoleucine + ATP <=> diphosphate + AMP + L-Isoleucyl-tRNA(Ile) [generic compartment 1]. Genes: XCC1155. EC 6.1.1.5
- asparagine--tRNA ligase: tRNA(Asn) + L-asparagine + ATP <=> diphosphate + AMP + L-Asparaginyl-tRNA(Asn) [generic compartment 1]. Genes: XCC1561. EC 6.1.1.22
- leucine--tRNA ligase: tRNA(Leu) + L-leucine + ATP <=> diphosphate + AMP + L-Leucyl-tRNA(Leu) [generic compartment 1]. Genes: XCC2620. EC 6.1.1.4
- serine--tRNA ligase: tRNA(Ser) + ATP + L-serine <=> L-seryl-tRNA(Ser) + diphosphate + AMP [generic compartment 1]. Genes: XCC1594. EC 6.1.1.11
- alanine--tRNA ligase: tRNA(Ala) + L-alanine + ATP <=> diphosphate + AMP + L-Alanyl-tRNA(Ala) [generic compartment 1]. Genes: XCC1724. EC 6.1.1.7
- methionine--tRNA ligase: tRNA(Met) + ATP + L-methionine <=> diphosphate + AMP + L-Methionyl-tRNA (Met) [generic compartment 1]. Genes: XCC1339. EC 6.1.1.10
- proline--tRNA ligase: tRNA(Pro) + L-proline + ATP <=> diphosphate + AMP + L-Prolyl-tRNA(Pro) [generic compartment 1]. Genes: XCC0639. EC 6.1.1.15
- glycine--tRNA ligase: tRNA(Gly) + ATP + glycine <=> diphosphate + AMP + Glycyl-tRNA(Gly) [generic compartment 1]. Genes: XCC4087 or XCC4086. EC 6.1.1.14
- histidine--tRNA ligase: tRNA(His) + L-histidine + ATP <=> diphosphate + AMP + L-Histidyl-tRNA(His) [generic compartment 1]. Genes: XCC1806. EC 6.1.1.21
- cysteine--tRNA ligase: tRNA(Cys) + ATP + L-cysteine <=> diphosphate + AMP + L-Cysteinyl-tRNA(Cys) [generic compartment 1]. Genes: XCC2251. EC 6.1.1.16
- phenylalanine--tRNA ligase: tRNA(Phe) + ATP + L-phenylalanine <=> diphosphate + AMP + L-Phenylalanyl-tRNA(Phe) [generic compartment 1]. Genes: XCC2459 or XCC2458. EC 6.1.1.20
- aspartate--tRNA ligase: tRNA(Asp) + L-aspartate + ATP <=> diphosphate + AMP + L-Aspartyl-tRNA(Asp) [generic compartment 1]. Genes: XCC3030. EC 6.1.1.12
- glutamine--tRNA ligase: tRNA(Gln) + ATP + L-glutamine <=> diphosphate + AMP + L-Glutaminyl-tRNA(Gln) [generic compartment 1]. Genes: XCC0821. EC 6.1.1.18
- arginine--tRNA ligase: tRNA(Arg) + ATP + L-arginine <=> diphosphate + AMP + L-Arginyl-tRNA(Arg) [generic compartment 1]. Genes: XCC3861. EC 6.1.1.19
- lysine--tRNA ligase: L-lysyl-tRNA(Lys) + diphosphate + AMP <=> tRNA(Lys) + L-lysine + ATP [generic compartment 1]. Genes: XCC1853. EC 6.1.1.6
- olefin beta-lactone synthetase: diphosphate + AMP + a cis-3-alkyl-4-alkyloxetan-2-one <=> ATP + a (2R,3S)-2-alkyl-3-hydroxyalkanoate [generic compartment 1]. Genes: XCC0218. EC 6.1.3.1
- glutamate--tRNA ligase: tRNA(Glu) + ATP + L-glutamate <=> diphosphate + AMP + L-Glutamyl-tRNA(Glu) [generic compartment 1]. Genes: XCC2686. EC 6.1.1.17
- tryptophan--tRNA ligase: tRNA(Trp) + L-tryptophan + ATP <=> diphosphate + AMP + L-Tryptophanyl-tRNA(Trp) [generic compartment 1]. Genes: XCC3923. EC 6.1.1.2
- threonine--tRNA ligase: tRNA(Thr) + ATP + L-threonine <=> diphosphate + AMP + L-Threonyl-tRNA(Thr) [generic compartment 1]. Genes: XCC2463. EC 6.1.1.3
- serine--tRNA ligase: tRNA(Sec) + ATP + L-serine <=> L-seryl-tRNA(Sec) + diphosphate + AMP [generic compartment 1]. Genes: XCC1594. EC 6.1.1.11
